MapMan bin: Photosynthesis > calvin cycle > ribulose-1,5-bisphosphat carboxylase/oxygenase (RuBisCo) activity > RuBisCo regulation > lysine N-methyltransferase (RbcMT)
Species: Magnolia biondii
Database: MapMan bin assignment (PLAZA 5.0)
Identifier: 1.2.1.3.1
Parent bin: Photosynthesis > calvin cycle > ribulose-1,5-bisphosphat carboxylase/oxygenase (RuBisCo) activity > RuBisCo regulation

Genes assigned to this bin (1):
- MBI02_g14233_MAGBIO
